PpGpp biosynthesis in Rouxiella badensis

Class: Purine metabolism. Proteins placed by automatic annotation (unreviewed entries).

Sub-pathway: ppGpp from GDP
Step 1 of 1: guanosine-3',5'-bis(diphosphate) 3'-diphosphatase (EC 3.1.7.2). Genes: BS640_19935 (A0A1X0WAA7)
  guanosine 3',5'-bis(diphosphate) + H2O = GDP + diphosphate + H(+) [RHEA:14253]

Sub-pathway: ppGpp from GTP
Step 2 of 2: guanosine-5'-triphosphate,3'-diphosphate diphosphatase (EC 3.6.1.40). Genes: gppA (BS640_10115, A0A1X0WFK5)
  guanosine 3'-diphosphate 5'-triphosphate + H2O = guanosine 3',5'-bis(diphosphate) + phosphate + H(+) [RHEA:13073]
